A KEGG organism pathway
Organism: Hankyongella ginsenosidimutans (Prokaryotes > Bacteria > Alphaproteobacteria > Hankyongella)
Projected from a reference pathway through KEGG orthologs, so not all of it need apply to this organism.
Only part of this genome's gene assignments is listed here.

[Genes]
* gcvH (E6W36_11950): glycine cleavage system H protein [K02437]

Name of this pathway: One carbon pool by folate - Hankyongella ginsenosidimutans
KEGG pathway hgn00670
Class: Metabolism > Metabolism of cofactors and vitamins
